Organism: Paenirhizobium daejeonense. Proteins placed by automatic annotation (unreviewed entries).

Sub-pathway: L-ornithine and urea from L-arginine
Step 1 of 1: arginase (EC 3.5.3.1). Genes: rocF (G6N76_17550, A0A6M1S8H4)
  L-arginine + H2O = urea + L-ornithine [RHEA:20569]

Pathway: urea cycle (nitrogen metabolism) in Paenirhizobium daejeonense.
